Organism: Medicago truncatula

Inferred computationally, by protein orthology, from the curated rice pathway; names of forms and residue numbers follow that pathway's proteins.

Steps:

Step 1. syn-copalyl diphosphate->stemar-13-ene
Equation: syn-copalyl diphosphate => stemar-13-ene
Takes place in: plastid stroma
Catalyst: Homologues of ent-sandaracopimaradiene synthase (LOC_OS12G30824.1)
Where:
  syn-copalyl diphosphate = 5alpha,9beta,10alpha-labda-8(20),13-dien-15-yl diphosphate
  Homologues of ent-sandaracopimaradiene synthase (LOC_OS12G30824.1) = any of LOC25486907, LOC11446526

Genes (2): LOC11446526, LOC25486907

Pathway: Oryzalexin S biosynthesis
Plant Reactome R-MTR-1119521; GO: diterpene phytoalexin biosynthetic process (GO:0051502)

Part of: Secondary metabolism